A KEGG organism pathway
Organism: Theropithecus gelada (gelada) (Eukaryotes > Animals > Mammals > Primates) (part 1 of 2)
Projected from a reference pathway through KEGG orthologs, so not all of it need apply to this organism.

Interactions and regulation (reference wiring, genes placed by orthology)
* Key: -> activation, -| inhibition, => induced expression, =| repressed expression, --- binding, -+- dissociation, ..> indirect effect, -/- lost interaction, ... state change.
* Testosterone -> AR
* Dihydrotestosterone -> AR
* the complex of AR + HSP90AB1/HSP90AA1/HSP90B1 -> AR
* Progesterone/Flutamide/Estradiol-17beta -> AR
* Cholesterol --- SHH
* SHH -| PTCH1
* PTCH1 -| SMO
* SMO -> SUFU
* SUFU -/- GLI1 group (GLI1, GLI2, GLI3, 112617179 [GLI2])
* GLI1 group => BMP2/BMP4; GLI1; WNT1 group (WNT1, WNT2B, WNT2, WNT3, WNT3A, WNT4, WNT5A, WNT5B, WNT6, WNT7A, WNT7B, WNT8A, WNT8B, WNT9A, WNT9B, WNT10B, WNT10A, WNT11, WNT16, 112617012 [WNT3]); HHIP; PTCH1/PTCH2
* JAG1/JAG2 -> NOTCH1 group (NOTCH1, NOTCH2, NOTCH3, NOTCH4)
* NOTCH1 group => ERBB2; HES1/HES5/112617208 [HES5]; HEY2/HEYL/HEY1; FLT4
* DLL3/DLL1/DLL4 -> NOTCH1 group
* Fumarate -| EGLN2/EGLN1/EGLN3
* EGLN2/EGLN1/EGLN3 -/- HIF1A/EPAS1
* HIF1A/EPAS1 => SLC2A1; VEGFA group (VEGFA, VEGFB, PGF, VEGFD, VEGFC); PDGFB; TGFB1/TGFB2/TGFB3; TGFA
* HIF1A/EPAS1 --- ARNT/ARNT2; CREBBP/EP300
* the complex of ELOB + ELOC/112606715 [ELOC] + VHL/VHLL + CUL2 + RBX1 -/- HIF1A/EPAS1
* Acrolein -| KEAP1
* KEAP1 -| NFE2L2
* NFE2L2 => HMOX1; NQO1; MGST3 group (MGST3, GSTM1, GSTM3, GSTM2, GSTM4, GSTA4, MGST2, GSTO2, GSTO1, GSTT2B, MGST1, GSTP1, 112608562 [GST], 112615486 [GST], 112620616 [GST], 112622506 [GST], 112622507 [GST], 112622508 [GST], 112622509 [GST], 112632541 [GST], 112633418 [GST], 112633539 [GST]); TXNRD3/TXNRD2/TXNRD1
* 4-Hydroxynonenal -| KEAP1
* Superoxide -| KEAP1
* Hydrogen peroxide -| KEAP1
* Hydroperoxyl radical -| KEAP1
* Hydroxyl radical -| KEAP1
* FASLG -> FAS
* FAS -> FADD
* FADD -> CASP8
* CASP8 -> BID
* BID ..> CYCS group (CYCS, 112605628 [CYC], 112608628 [CYC], 112611588 [CYC], 112614550 [CYC], 112618713 [CYC], 112620387 [CYC], 112622774 [CYC], 112623008 [CYC], 112625466 [CYC], 112626808 [CYC], 112634215 [CYC])
* CYCS group -> CASP9
* CYCS group --- APAF1
* CASP9 -> CASP3/CASP7/112622580 [CASP3]
* TGFB1/TGFB2/TGFB3 -> the complex of TGFBR1 + TGFBR2
* the complex of TGFBR1 + TGFBR2 -/- SMAD2/SMAD3
* SMAD2/SMAD3 --- SMAD4
* CASP3/112622580 [CASP3] -> DCC
* DCC -/- the complex of CASP9 + APPL1
* the complex of CASP9 + APPL1 -/- CASP3/112622580 [CASP3]
* AR => 112613502 [KLK3]
* KIF7 --- SUFU
* Nitric oxide -| KEAP1
* BCL2L1 -| BAX; BAK1
* BAK1 -> CYCS group
* BAX -> CYCS group
* BAD -| BCL2
* BCL2 -| BAX
* BBC3 -| BCL2
* BCL2L11 -| BCL2
* MECOM -> the complex of CTBP1/CTBP2 + HDAC1/HDAC2
* WNT1 group -> the complex of FZD1 group (FZD1, FZD7, FZD2, FZD3, FZD4, FZD8, FZD5, FZD6, FZD9, FZD10) + LRP5/LRP6
* the complex of FZD1 group + LRP5/LRP6 -> DVL2 group (DVL2, DVL3, 112617036 [DVL], 112617045 [DVL])
* DVL2 group -| GSK3B
* GSK3B -/- CTNNB1
* CTNNB1 -> TCF7 group (TCF7, TCF7L1, TCF7L2, LEF1)
* TCF7 group => BIRC5/112631442 [BIRC5]; MYC; CCND1
* F2 -> F2R group (F2R, F2RL3, LPAR1, LPAR2, LPAR3, LPAR4, LPAR5, LPAR6, AGTR1); CXCR4
* AGT -> F2R group; CXCR4
* FRAT1/FRAT2 --- DVL2 group
* RUNX1/MECOM -> the complex of CTBP1/CTBP2 + HDAC1/HDAC2
* Prostaglandin E2 -> PTGER1 group (PTGER1, PTGER2, PTGER3, PTGER4)
* CXCL12 -> CXCR4
* 1-Acyl-sn-glycerol 3-phosphate -> F2R group; CXCR4
* CDKN2A/112607790 [CDKN2A] -/- MDM2
* MDM2 -| TP53
* TP53 -/- CDKN1A; GADD45G/GADD45A/GADD45B; BAK1; POLK; BAX; DDB2
* CDKN1A -| the complex of CCND1/CCND2/CCND3 + CDK4/CDK6
* the complex of CCND1/CCND2/CCND3 + CDK4/CDK6 phosphorylates RB1
* RB1 -+- E2F1/E2F2/E2F3
* COL4A2 group (COL4A2, COL4A1, COL4A6, COL4A5, COL4A4, COL4A3, LAMA1, LAMA2, LAMA3, LAMA5, LAMA4, LAMB1, LAMB2, LAMB3, LAMB4, LAMC1, LAMC2, LAMC3, FN1) -> the complex of ITGB1 + ITGA2 group (ITGA2, ITGA2B, ITGA3, ITGA6, ITGAV)
* the complex of ITGB1 + ITGA2 group -> PTK2
* PTK2 -> PIK3CA group (PIK3CA, PIK3CB, PIK3CD, PIK3R2, PIK3R3, PIK3R1)
* PIK3CA group -> Phosphatidylinositol-3,4,5-trisphosphate
* Phosphatidylinositol-3,4,5-trisphosphate -> AKT3/AKT2/AKT1
* AKT3/AKT2/AKT1 -| GSK3B; CASP9; BAD; FOXO1; CDKN1B; CDKN1A (phosphorylation)
* AKT3/AKT2/AKT1 -> CHUK group (CHUK, IKBKB, IKBKG, 112616847 [IKBKG]); MTOR; MDM2 (phosphorylation)
* CHUK group phosphorylates NFKBIA
* NFKBIA -+- NFKB1/NFKB2/RELA
* NFKB1/NFKB2/RELA => PTGS2; NOS2; BCL2; BIRC2 group (BIRC2, BIRC3, BIRC8, XIAP, BIRC7, 112617308 [BIRC7_8]); BCL2L1; TRAF1 group (TRAF1, TRAF2, TRAF3, TRAF4, TRAF5, TRAF6); CCND1
* MTOR -> RPS6KB2/RPS6KB1 (phosphorylation)
* BAD -| BCL2L1
* F2 -> BDKRB1 group (BDKRB1, BDKRB2, EDNRA, EDNRB)
* BDKRB1 group -> GNAQ/GNA11
* GNAQ/GNA11 -> PLCB3 group (PLCB3, PLCB2, PLCB1, PLCB4)
* PLCB3 group -> D-myo-Inositol 1,4,5-trisphosphate; Diacylglycerol; Calcium cation
* Calcium cation -> RASGRP1 group (RASGRP1, RASGRP2, RASGRP3, RASGRP4)
* RASGRP1 group -> KRAS/HRAS/NRAS
* KRAS/HRAS/NRAS -> ARAF/BRAF/RAF1; PIK3CA group; RASSF1; RALGDS group (RALGDS, 112632401 [RALGDS], 112632635 [RALGDS], 112632636 [RALGDS], 112632868 [RALGDS], 112632869 [RALGDS])
* ARAF/BRAF/RAF1 -> MAP2K1/MAP2K2 (phosphorylation)
* MAP2K1/MAP2K2 -> MAPK3/MAPK1 (phosphorylation)
* MAPK3/MAPK1 -> JUN; FOS; MYC; ETS1; RPS6KA5 (phosphorylation)
* MYC => VEGFA group; CXCL8; MMP1/MMP2/MMP9; CCND1; CDK4
* FOS => VEGFA group; CXCL8; MMP1/MMP2/MMP9; CCND1; CDK4
* JUN => VEGFA group; CXCL8; MMP1/MMP2/MMP9; CCND1; CDK4
* RPS6KA5 => MYC
* ETS1 => VEGFA group; MMP1/MMP2/MMP9; CXCL8; CCND1; CDK4
* RASSF1 -/- STK4; CCND1
* RALGDS group -> RALA/RALB/112617149 [RALB]; RAC1 group (RAC1, RAC2, RAC3, RHOC, RHOA, 112622050 [RHOA])
* RAC1 group ..> MAPK10/MAPK9/MAPK8
* RALA/RALB/112617149 [RALB] -> RALBP1; PLD2/PLD1
* PLD2/PLD1 -> Phosphatidate
* RALBP1 -| CDC42 group (CDC42, RAC1, RAC2, RAC3)
* Diacylglycerol -> PRKCA/PRKCB/PRKCG; RASGRP1 group
* KNG1 -> BDKRB1 group
* EDN1 -> BDKRB1 group
* BCR/ABL1 -> STAT5B/112610117 [STAT5A]; GRB2
* BCR/ABL1 -> the complex of CRK/CRKL + CBL (phosphorylation)
* the complex of CRK/CRKL + CBL -> PIK3CA group
* STAT5B/112610117 [STAT5A] => BCL2L1; PIM1/PIM2
* GRB2 -> SOS1/SOS2
* SOS1/SOS2 -> KRAS/HRAS/NRAS
* PTEN -/- Phosphatidylinositol-3,4,5-trisphosphate
* NKX3-1 -/- AKT3/AKT2/AKT1
* CDKN2A/112607790 [CDKN2A] -/- the complex of CCND1/CCND2/CCND3 + CDK4/CDK6
* TERT -> DNA
* the complex of MYC + MAX -| ZBTB17
* the complex of MYC + MAX => CKS2/CKS1B
* ZBTB17 => CDKN2B
* CDKN2B -| the complex of CCND1/CCND2/CCND3 + CDK4/CDK6
* CKS2/CKS1B -> the complex of SKP2 + SKP1/CUL1/RBX1
* the complex of SKP2 + SKP1/CUL1/RBX1 -| CDKN1B
* CDKN1B -| the complex of CDK2 + CCNE1/CCNE2
* the complex of CDK2 + CCNE1/CCNE2 phosphorylates RB1
* AGT -> BDKRB1 group
* IL2 group (IL2, IL3, IL4, IL5, IL6, IL7, IL12A, IL12B, IL13, IL15, IL23A, EPO, IFNA21, IFNA2, IFNA6, IFNA8, IFNG, 112608216 [IFNA], 112608232 [IFNA], 112608259 [IFNA], 112608273 [IFNA], 112617922 [IFNA]) -> IL2RA group (IL2RA, IL2RB, IL2RG, IL3RA, IL4R, CSF2RB, IL5RA, IL6R, IL6ST, IL7R, IL12RB1, IL12RB2, IL13RA1, IL15RA, IL23R, EPOR, IFNAR1, IFNAR2, IFNGR1, IFNGR2)
* IL2RA group -> JAK1/JAK2/JAK3
* JAK1/JAK2/JAK3 -> STAT3; STAT1; STAT5B/112610117 [STAT5A]; STAT2/STAT4/STAT6 (phosphorylation)
* STAT3 => VEGFA group
* STAT1 => VEGFA group
* TGFA -> EGFR
* EGFR -> PIK3CA group; JAK1/JAK2/JAK3; PLCG1/PLCG2
* PLCG1/PLCG2 -> Diacylglycerol; Calcium cation
* PRKCA/PRKCB/PRKCG -> ARAF/BRAF/RAF1; ELK1/112607111 [ELK1]
* PRKCA/PRKCB/PRKCG ..> KRAS/HRAS/NRAS
* Calcium cation -> PRKCA/PRKCB/PRKCG; CALML6 group (CALML6, CALM3, CALML4, CALM1, CALML3, CALML5, CALM2, 112631384 [CALM])
* CALML6 group -> CAMK2B group (CAMK2B, CAMK2D, CAMK2A, CAMK2G)
* CAMK2B group -> KRAS/HRAS/NRAS (indirect effect)
* PDGFA/PDGFB -> PDGFRA/PDGFRB
* PDGFRA/PDGFRB -> PLCG1/PLCG2; GRB2; PIK3CA group
* IGF1/IGF2 -> IGF1R
* IGF1R -> PLCG1/PLCG2; GRB2; PIK3CA group
* KITLG -> KIT
* KIT -> PIK3CA group; GRB2
* FLT3LG -> FLT3
* FLT3 -> PIK3CA group; GRB2
* EGF -> EGFR
* ERBB2 -> PIK3CA group; JAK1/JAK2/JAK3
* EML4/ALK -> JAK1/JAK2/JAK3; PIK3CA group
* EML4/ALK -> KRAS/HRAS/NRAS (indirect effect)
* RASSF5 --- RASSF1
* HGF -> MET
* MET -> GRB2
* FGF1 group (FGF1, FGF2, FGF4, FGF3, FGF9, FGF22, FGF16, FGF5, FGF18, FGF10, FGF7, FGF17, FGF20, FGF8, FGF6, FGF19, FGF21, FGF23) -> FGFR1 group (FGFR1, FGFR2, FGFR3, FGFR4)
* FGFR1 group -> GRB2
* NTRK1 group (NTRK1, TPM3, TPR, TFG, 112634916 [TPM3]) ..> KRAS/HRAS/NRAS
* RET/CCDC6/NCOA4 ..> KRAS/HRAS/NRAS
* RASSF1 -/- KRAS/HRAS/NRAS
* DAPK1/DAPK3/DAPK2 -/- MAPK3/MAPK1
* PAX8/PPARG --- RXRA/RXRB/RXRG
* Estradiol-17beta --- the complex of NCOA1/NCOA3 + FOS/JUN/SP1 + ESR1/ESR2
* the complex of NCOA1/NCOA3 + FOS/JUN/SP1 + ESR1/ESR2 => CCND1; MYC; PPARD
* ZBTB16/RARA => JUP; CCNA1/CCNA2
* JUP => PPARD; MYC; CCND1
* JUP --- TCF7 group
* PML/RARA -| SPI1
* PML/RARA => JUP; CCNA1/CCNA2
* SPI1 -/- CSF3R; CSF2RA; CSF1R
* RUNX1/RUNX1T1 -| SPI1; CEBPA
* RUNX1/RUNX1T1 => JUP
* RUNX1/RUNX1T1 -/- CSF1R
* CEBPA -/- CSF3R; IL6; E2F1/E2F2/E2F3; MYC
* RUNX1 -/- CSF1R
* EML4/ALK -> PLCG1/PLCG2
* Retinoate/9-cis-Retinoic acid -/- the complex of RARB + RXRA/RXRB/RXRG
* Estradiol-17beta --- ESR1/ESR2

Genes
* ALK (112604482): ALK tyrosine kinase receptor [K05119; EC 2.7.10.1]
* TCF7L1 (112604528): transcription factor 7-like 1 [K04490]
* ADCY3 (112604540): adenylate cyclase type 3 isoform X1 [K08043; EC 4.6.1.1]
* RASGRP3 (112604574): ras guanyl-releasing protein 3 [K12362]
* TGFA (112604653): protransforming growth factor alpha isoform X1 [K08774]
* PAX8 (112604698): paired box protein Pax-8 isoform X1 [K09293]
* CTNNA2 (112604702): catenin alpha-2 isoform X1 [K05691]
* ROCK2 (112604719): rho-associated protein kinase 2 isoform X1 [K17388; EC 2.7.11.39]
* SOS1 (112604731): son of sevenless homolog 1 isoform X1 [K03099]
* NCOA1 (112604793): nuclear receptor coactivator 1 [K09101; EC 2.3.1.48]
* BCL2L11 (112605166): bcl-2-like protein 11 [K16341]
* BIRC8 (112605321): LOW QUALITY PROTEIN: baculoviral IAP repeat-containing protein 8 [K04725; EC 2.3.2.27]
* IGF2 (112605601): insulin-like growth factor II [K13769]
* 112605628: cytochrome c [K08738]
* CCND1 (112605640): G1/S-specific cyclin-D1 isoform X1 [K04503]
* CBL (112605765): E3 ubiquitin-protein ligase CBL [K04707; EC 2.3.2.27]
* BIRC2 (112605791): baculoviral IAP repeat-containing protein 2 isoform X1 [K16060]
* BIRC3 (112605792): baculoviral IAP repeat-containing protein 3 [K16060]
* RELA (112605794): transcription factor p65 isoform X1 [K04735]
* ARHGEF12 (112606072): rho guanine nucleotide exchange factor 12 isoform X1 [K07532]
* DDB2 (112606094): DNA damage-binding protein 2 isoform X1 [K10140]
* GSTP1 (112606114): glutathione S-transferase P isoform X1 [K23790; EC 2.5.1.18]
* LAMB3 (112606298): laminin subunit beta-3 [K06244]
* F2 (112606320): prothrombin isoform X1 [K01313; EC 3.4.21.5]
* SPI1 (112606342): transcription factor PU.1 isoform X1 [K09438]
* WNT11 (112606460): protein Wnt-11 [K01384]
* BAD (112606473): bcl2-associated agonist of cell death isoform X1 [K02158]
* LRP5 (112606647): low-density lipoprotein receptor-related protein 5 isoform X1 [K03068]
* WNT9A (112606648): protein Wnt-9a [K01064]
* ETS1 (112606658): protein C-ets-1 isoform X1 [K02678]
* 112606715: elongin-C-like [K03872]
* GNG3 (112606716): guanine nucleotide-binding protein G(I)/G(S)/G(O) subunit gamma-3 [K04540]
* FADD (112606728): FAS-associated death domain protein [K02373]
* FGF19 (112606810): fibroblast growth factor 19 [K22603]
* FGF4 (112606831): fibroblast growth factor 4 [K04358]
* ZBTB16 (112606913): zinc finger and BTB domain-containing protein 16 [K10055]
* RASGRP2 (112606964): RAS guanyl-releasing protein 2 isoform X1 [K12361]
* NTRK1 (112607006): high affinity nerve growth factor receptor isoform X1 [K03176; EC 2.7.10.1]
* RPS6KB2 (112607060): ribosomal protein S6 kinase beta-2 isoform X1 [K04688; EC 2.7.11.1]
* 112607111: ETS domain-containing protein Elk-1-like isoform X1 [K04375]
* FGF3 (112607217): fibroblast growth factor 3 [K04358]
* VEGFB (112607256): vascular endothelial growth factor B isoform X1 [K16858]
* MMP1 (112607316): interstitial collagenase isoform X1 [K01388; EC 3.4.24.7]
* PLCB3 (112607332): 1-phosphatidylinositol 4,5-bisphosphate phosphodiesterase beta-3 isoform X1 [K05858; EC 3.1.4.11]
* HRAS (112607359): GTPase HRas isoform X1 [K02833]
* FZD4 (112607389): frizzled-4 [K02354]
* TRAF6 (112607412): TNF receptor-associated factor 6 [K03175; EC 2.3.2.27]
* DAPK1 (112607650): death-associated protein kinase 1 isoform X1 [K08803; EC 2.7.11.1]
* CDKN2A (112607787): cyclin-dependent kinase inhibitor 2A [K06621]
* CDKN2B (112607789): cyclin-dependent kinase 4 inhibitor B isoform X1 [K04685]
* 112607790: cyclin-dependent kinase inhibitor 2A [K06621]
* IL12RB2 (112607818): interleukin-12 receptor subunit beta-2 isoform X1 [K05064]
* RASSF5 (112607851): ras association domain-containing protein 5 isoform X1 [K08015]
* GNAQ (112607858): guanine nucleotide-binding protein G(q) subunit alpha [K04634]
* ABL1 (112607912): tyrosine-protein kinase ABL1 isoform X1 [K06619; EC 2.7.10.2]
* RALGDS (112607916): ral guanine nucleotide dissociation stimulator isoform X1 [K08732]
* NOTCH1 (112607929): neurogenic locus notch homolog protein 1 [K02599]
* CKS2 (112607974): cyclin-dependent kinases regulatory subunit 2 [K02219]
* TRAF2 (112608018): TNF receptor-associated factor 2 [K03173; EC 2.3.2.27]
* LAMC3 (112608022): laminin subunit gamma-3 [K06247]
* TRAF1 (112608030): TNF receptor-associated factor 1 isoform X1 [K03172]
* LPAR1 (112608068): lysophosphatidic acid receptor 1 isoform X1 [K04289]
* RXRA (112608151): retinoic acid receptor RXR-alpha isoform X1 [K08524]
* TGFBR1 (112608164): TGF-beta receptor type-1 isoform X1 [K04674; EC 2.7.11.30]
* PRKACG (112608183): cAMP-dependent protein kinase catalytic subunit gamma [K04345; EC 2.7.11.11]
* MGST3 (112608193): microsomal glutathione S-transferase 3 isoform X1 [K00799; EC 2.5.1.18]
* 112608216: interferon alpha-17 [K05414]
* IFNA21 (112608221): interferon alpha-21 [K05414]
* 112608232: interferon alpha-10 [K05414]
* IFNA2 (112608255): interferon alpha-2 [K05414]
* 112608259: interferon alpha-14 [K05414]
* JAK2 (112608270): tyrosine-protein kinase JAK2 isoform X1 [K04447; EC 2.7.10.2]
* 112608273: interferon alpha-1/13 [K05414]
* IFNA6 (112608278): LOW QUALITY PROTEIN: interferon alpha-6-like [K05414]
* IFNA8 (112608298): interferon alpha-8 [K05414]
* RHOC (112608311): rho-related GTP-binding protein RhoC isoform X1 [K04513]
* GNG10 (112608393): guanine nucleotide-binding protein G(I)/G(S)/G(O) subunit gamma-10 [K04545]
* PTCH1 (112608438): protein patched homolog 1 isoform X1 [K06225]
* 112608562: LOW QUALITY PROTEIN: glutathione S-transferase A1-like [K00799; EC 2.5.1.18]
* 112608628: cytochrome c [K08738]
* 112608663: guanine nucleotide-binding protein G(I)/G(S)/G(O) subunit gamma-10 [K04545]
* GADD45G (112608708): growth arrest and DNA damage-inducible protein GADD45 gamma [K04402]
* GRB2 (112608918): growth factor receptor-bound protein 2 isoform X1 [K04364]
* STAT3 (112608953): signal transducer and activator of transcription 3 isoform X1 [K04692]
* ERBB2 (112608971): receptor tyrosine-protein kinase erbB-2 [K05083; EC 2.7.10.1]
* DVL2 (112608975): segment polarity protein dishevelled homolog DVL-2 isoform X1 [K02353]
* JUP (112609173): junction plakoglobin [K10056]
* CALML6 (112609174): calmodulin-like protein 6 isoform X1 [K02183]
* AKT3 (112609286): RAC-gamma serine/threonine-protein kinase isoform X1 [K04456; EC 2.7.11.1]
* ITGA2B (112609387): integrin alpha-IIb [K06476]
* CRK (112609430): adapter molecule crk isoform X1 [K04438]
* AXIN2 (112609478): axin-2 isoform X1 [K04385]
* RAC3 (112609500): ras-related C3 botulinum toxin substrate 3 isoform X1 [K07861]
* GNGT2 (112609503): guanine nucleotide-binding protein G(I)/G(S)/G(O) subunit gamma-T2 [K04549]
* GNA13 (112609527): guanine nucleotide-binding protein subunit alpha-13 isoform X1 [K04639]
* PRKCA (112609643): protein kinase C alpha type [K02677; EC 2.7.11.13]
* WNT3 (112609646): proto-oncogene Wnt-3 [K00312]
* RPS6KB1 (112609664): ribosomal protein S6 kinase beta-1 isoform X1 [K04688; EC 2.7.11.1]
* ITGA3 (112609718): integrin alpha-3 [K06482]
* RARA (112609757): retinoic acid receptor alpha isoform X1 [K08527]
* TRAF4 (112609875): TNF receptor-associated factor 4 [K09848]
* NOS2 (112609895): nitric oxide synthase, inducible [K13241; EC 1.14.13.39]
* WNT9B (112609925): protein Wnt-9b [K01064]
* TRAF5 (112610017): TNF receptor-associated factor 5 isoform X1 [K09849]
* PLD2 (112610028): phospholipase D2 isoform X1 [K01115; EC 3.1.4.4]
* STAT5B (112610116): signal transducer and activator of transcription 5B [K11224]
* 112610117: signal transducer and activator of transcription 5A [K11223]
* TP53 (112610199): cellular tumor antigen p53 isoform X1 [K04451]
* BIRC5 (112610215): baculoviral IAP repeat-containing protein 5 isoform X1 [K08731]
* FZD2 (112610403): frizzled-2 [K02235]
* FGF9 (112610592): fibroblast growth factor 9 [K04358]
* BRCA2 (112610610): breast cancer type 2 susceptibility protein [K08775]
* EDNRB (112610739): endothelin receptor type B isoform X1 [K04198]
* RB1 (112610754): retinoblastoma-associated protein [K06618]
* LPAR6 (112610755): lysophosphatidic acid receptor 6 [K04273]
* CCNA1 (112610798): cyclin-A1 isoform X1 [K06627]
* COL4A2 (112610842): collagen alpha-2(IV) chain [K06237]
* COL4A1 (112610843): collagen alpha-1(IV) chain isoform X1 [K06237]
* FLT3 (112610848): receptor-type tyrosine-protein kinase FLT3 isoform X1 [K05092; EC 2.7.10.1]
* FOXO1 (112610863): forkhead box protein O1 [K07201]
* GADD45A (112611273): growth arrest and DNA damage-inducible protein GADD45 alpha isoform X1 [K04402]
* SMAD4 (112611379): mothers against decapentaplegic homolog 4 isoform X1 [K04501]
* LAMA1 (112611389): laminin subunit alpha-1 [K05637]
* SMAD2 (112611391): mothers against decapentaplegic homolog 2 isoform X1 [K04500]
* DCC (112611416): netrin receptor DCC [K06765]
* ROCK1 (112611421): rho-associated protein kinase 1 [K04514; EC 2.7.11.39]
* RALBP1 (112611499): ralA-binding protein 1 [K08773]
* LAMA3 (112611518): laminin subunit alpha-3 isoform X1 [K06240]
* BCL2 (112611529): apoptosis regulator Bcl-2 isoform X1 [K02161]
* 112611588: cytochrome c [K08738]
* BBC3 (112611835): bcl-2-binding component 3 [K10132]
* FLT3LG (112611838): fms-related tyrosine kinase 3 ligand isoform X1 [K05454]
* PTGS2 (112611851): prostaglandin G/H synthase 2 [K11987; EC 1.14.99.1]
* PIK3R2 (112612001): phosphatidylinositol 3-kinase regulatory subunit beta isoform X1 [K02649]
* NOTCH3 (112612025): neurogenic locus notch homolog protein 3 [K20995]
* KEAP1 (112612092): kelch-like ECH-associated protein 1 [K10456]
* ARHGEF1 (112612103): rho guanine nucleotide exchange factor 1 isoform X1 [K12330]
* TGFB1 (112612158): transforming growth factor beta-1 isoform X1 [K13375]
* AKT2 (112612288): RAC-beta serine/threonine-protein kinase isoform X1 [K04456; EC 2.7.11.1]
* FGF22 (112612323): LOW QUALITY PROTEIN: fibroblast growth factor 22 [K04358]
* MAP2K2 (112612394): LOW QUALITY PROTEIN: dual specificity mitogen-activated protein kinase kinase 2 [K04369; EC 2.7.12.2]
* EGLN2 (112612417): egl nine homolog 2 isoform X1 [K09592; EC 1.14.11.29]
* CALM3 (112612423): calmodulin-3 isoform X1 [K02183]
* GNG8 (112612425): guanine nucleotide-binding protein G(I)/G(S)/G(O) subunit gamma-8 [K04544]
* GADD45B (112612483): growth arrest and DNA damage-inducible protein GADD45 beta isoform X1 [K04402]
* DLL3 (112612488): delta-like protein 3 isoform X1 [K06051]
* PRKACA (112612552): cAMP-dependent protein kinase catalytic subunit alpha isoform X1 [K04345; EC 2.7.11.11]
* CCNE1 (112612586): G1/S-specific cyclin-E1 isoform X1 [K06626]
* PTGER1 (112612600): prostaglandin E2 receptor EP1 subtype [K04258]
* DAPK3 (112612612): death-associated protein kinase 3 [K08803; EC 2.7.11.1]
* LPAR2 (112612622): lysophosphatidic acid receptor 2 [K04291]
* HDAC1 (112612633): histone deacetylase 1 [K06067; EC 3.5.1.98]
* EPOR (112612645): erythropoietin receptor [K05079]
* APC2 (112612730): adenomatous polyposis coli protein 2 [K02085]
* IL12RB1 (112612745): interleukin-12 receptor subunit beta-1 isoform X1 [K05063]
* GNA11 (112612879): guanine nucleotide-binding protein subunit alpha-11 isoform X1 [K04635]
* F2RL3 (112613300): proteinase-activated receptor 4 [K04236]
* PRKCG (112613317): protein kinase C gamma type [K19663; EC 2.7.11.13]
* JAK3 (112613336): tyrosine-protein kinase JAK3 [K11218; EC 2.7.10.2]
* GNG7 (112613438): guanine nucleotide-binding protein G(I)/G(S)/G(O) subunit gamma-7 [K04543]
* CEBPA (112613494): CCAAT/enhancer-binding protein alpha [K09055]
* 112613502: prostate-specific antigen isoform X1 [K01351; EC 3.4.21.77]
* FGF21 (112613542): fibroblast growth factor 21 [K22429]
* RASGRP4 (112613560): RAS guanyl-releasing protein 4 [K12363]
* BAX (112613606): apoptosis regulator BAX isoform X1 [K02159]
* MMP2 (112613724): 72 kDa type IV collagenase isoform X1 [K01398; EC 3.4.24.24]
* AXIN1 (112613775): axin-1 isoform X1 [K02157]
* CDH1 (112613986): cadherin-1 isoform X1 [K05689]
* ADCY7 (112613998): adenylate cyclase type 7 isoform X1 [K08047; EC 4.6.1.1]
* PLCG2 (112614034): 1-phosphatidylinositol 4,5-bisphosphate phosphodiesterase gamma-2 [K05859; EC 3.1.4.11]
* CREBBP (112614062): CREB-binding protein isoform X1 [K04498; EC 2.3.1.48]
* PRKCB (112614190): protein kinase C beta type isoform X1 [K19662; EC 2.7.11.13]
* MAPK3 (112614214): mitogen-activated protein kinase 3 isoform X1 [K04371; EC 2.7.11.24]
* ELOB (112614355): elongin-B [K03873]
* IL4R (112614423): interleukin-4 receptor subunit alpha isoform X1 [K05071]
* PIK3R3 (112614522): phosphatidylinositol 3-kinase regulatory subunit gamma isoform X1 [K02649]
* ADCY9 (112614524): adenylate cyclase type 9 [K08049; EC 4.6.1.1]
* 112614550: cytochrome c [K08738]
* GNG13 (112614614): guanine nucleotide-binding protein G(I)/G(S)/G(O) subunit gamma-13 [K04547]
* NQO1 (112614713): NAD(P)H dehydrogenase [quinone] 1 isoform X1 [K00355; EC 1.6.5.2]
* AR (112615432): androgen receptor isoform X1 [K08557]
* PIM2 (112615439): serine/threonine-protein kinase pim-2 [K08806; EC 2.7.11.1]
* IL2RG (112615453): cytokine receptor common subunit gamma isoform X1 [K05070]
* COL4A6 (112615476): collagen alpha-6(IV) chain isoform X1 [K06237]
* 112615486: glutathione S-transferase omega-1-like isoform X1 [K00799; EC 2.5.1.18]
* VEGFD (112615683): vascular endothelial growth factor D [K05449]
* IL13RA1 (112615823): interleukin-13 receptor subunit alpha-1 [K05076]
* CSF2RA (112615949): granulocyte-macrophage colony-stimulating factor receptor subunit alpha [K05066]
* LPAR4 (112615972): lysophosphatidic acid receptor 4 [K04275]
* ARAF (112616121): serine/threonine-protein kinase A-Raf [K08845; EC 2.7.11.1]
* IL3RA (112616381): interleukin-3 receptor subunit alpha [K04737]
* COL4A5 (112616409): collagen alpha-5(IV) chain isoform X1 [K06237]
* FGF16 (112616411): fibroblast growth factor 16 [K04358]
* ELK1 (112616509): ETS domain-containing protein Elk-1 isoform X1 [K04375]
* IKBKG (112616513): NF-kappa-B essential modulator isoform X1 [K07210]
* XIAP (112616539): E3 ubiquitin-protein ligase XIAP [K04725; EC 2.3.2.27]
* 112616847: NF-kappa-B essential modulator-like [K07210]
* WNT3A (112616995): wingless-type MMTV integration site family, member 3 [K00312]
* HES5 (112617005): transcription factor HES-5 [K06055]
* 112617012: wingless-type MMTV integration site family, member 3 [K00312]
* 112617036: segment polarity protein dishevelled [K02353]
* 112617045: segment polarity protein dishevelled [K02353]
* RALB (112617110): Ras-related protein Ral-B [K07835]
* GLI2 (112617135): zinc finger protein GLI2 [K16798]
* 112617149: Ras-related protein Ral-B [K07835]
* 112617179: zinc finger protein GLI2-like [K16798]
* 112617208: transcription factor HES-5 [K06055]
* WNT2B (112617224): protein Wnt-2b isoform X1 [K00182]
* 112617308: baculoviral IAP repeat-containing protein 7/8 [K16061]
* BIRC7 (112617310): baculoviral IAP repeat-containing protein 7/8 [K16061]
* GSTM1 (112617555): glutathione S-transferase Mu 1 isoform X1 [K00799; EC 2.5.1.18]
* PTGER3 (112617755): prostaglandin E2 receptor EP3 subtype isoform X1 [K04260]
* 112617922: interferon alpha-1/13-like [K05414]
* KNG1 (112618101): kininogen-1 isoform X1 [K03898]
* RARB (112618120): retinoic acid receptor beta isoform X1 [K08528]
* NOTCH2 (112618263): neurogenic locus notch homolog protein 2 isoform X1 [K20994]
* DVL3 (112618281): segment polarity protein dishevelled homolog DVL-3 isoform X1 [K02353]
* VHL (112618302): von Hippel-Lindau disease tumor suppressor isoform X1 [K03871]
* ADCY5 (112618524): adenylate cyclase type 5 [K08045; EC 4.6.1.1]
* TGFBR2 (112618545): TGF-beta receptor type-2 isoform X1 [K04388; EC 2.7.11.30]
* GSK3B (112618595): glycogen synthase kinase-3 beta isoform X1 [K03083; EC 2.7.11.26]
* RHOA (112618614): transforming protein RhoA isoform X1 [K04513]
* AGTR1 (112618692): type-1 angiotensin II receptor isoform X1 [K04166]
* MITF (112618707): microphthalmia-associated transcription factor isoform X1 [K09455]
* 112618713: cytochrome c [K08738]
* LAMB2 (112618840): laminin subunit beta-2 [K06243]
* PRKACB (112618864): cAMP-dependent protein kinase catalytic subunit beta isoform X1 [K04345; EC 2.7.11.11]
* PIK3CA (112618874): phosphatidylinositol 4,5-bisphosphate 3-kinase catalytic subunit alpha isoform [K00922; EC 2.7.1.153]
* CTNNB1 (112618943): catenin beta-1 isoform X1 [K02105]
* ZBTB17 (112618957): zinc finger and BTB domain-containing protein 17 isoform X1 [K10500]
* MECOM (112618964): MDS1 and EVI1 complex locus protein isoform X1 [K04462; EC 2.1.1.367]

The pathway described above: Pathways in cancer - Theropithecus gelada (gelada)
KEGG pathway tge05200
Class: Human Diseases > Cancer: overview
